# Pyrimidine metabolism - Gibbsiella quercinecans
KEGG pathway gqu00240
Organism: Gibbsiella quercinecans (Prokaryotes > Bacteria > Enterobacteria > Gibbsiella)
The steps and any description are KEGG's general ones. This genome's genes are matched to them by orthology.
Class: Metabolism > Nucleotide metabolism

[De novo pyrimidine biosynthesis, glutamine (+ PRPP) => UMP (module M00051, complete in this genome)]
(1) L-Glutamine => Carbamoyl phosphate. 2 ATP + L-Glutamine + HCO3- + H2O <=> 2 ADP + Orthophosphate + L-Glutamate + Carbamoyl phosphate (R00575, EC 6.3.5.5). Catalysed by carbamoyl-phosphate synthase large subunit: carB (AWC35_08745); carbamoyl-phosphate synthase small subunit: AWC35_08750.
(2) Carbamoyl phosphate => N-Carbamoyl-L-aspartate. Carbamoyl phosphate + L-Aspartate <=> Orthophosphate + N-Carbamoyl-L-aspartate (R01397, EC 2.1.3.2). Catalysed by aspartate carbamoyltransferase catalytic subunit: AWC35_14065; aspartate carbamoyltransferase regulatory subunit: AWC35_14060.
(3) N-Carbamoyl-L-aspartate <=> (S)-Dihydroorotate. (S)-Dihydroorotate + H2O <=> N-Carbamoyl-L-aspartate (R01993, EC 3.5.2.3). Catalysed by dihydroorotase: AWC35_01130, AWC35_14680.
(4) (S)-Dihydroorotate <=> Orotate. (S)-Dihydroorotate + Quinone <=> Orotate + Hydroquinone (R01868, EC 1.3.5.2). Catalysed by dihydroorotate dehydrogenase: AWC35_20335.
(5) Orotate + 5-Phospho-alpha-D-ribose 1-diphosphate <=> Orotidine 5'-phosphate. Orotidine 5'-phosphate + Diphosphate <=> Orotate + 5-Phospho-alpha-D-ribose 1-diphosphate (R01870, EC 2.4.2.10). Catalysed by orotate phosphoribosyltransferase: pyrE (AWC35_11905).
(6) Orotidine 5'-phosphate => UMP. Orotidine 5'-phosphate <=> UMP + CO2 (R00965, EC 4.1.1.23). Catalysed by orotidine-5'-phosphate decarboxylase: AWC35_24355.

[Pyrimidine deoxyribonucleotide biosynthesis, UDP => dTTP (module M00938, complete in this genome)]
(1) UDP => dUDP. dUDP + Thioredoxin disulfide + H2O <=> Thioredoxin + UDP (R02018, EC 1.17.4.1). Catalysed by ribonucleoside-diphosphate reductase alpha chain: AWC35_17085, AWC35_19885; ribonucleoside-diphosphate reductase beta chain: AWC35_17080, AWC35_19880.
(2) dUDP <=> dUTP. ATP + dUDP <=> ADP + dUTP (R02331, EC 2.7.4.6). Catalysed by nucleoside-diphosphate kinase: AWC35_17670.
(3) dUTP => dUMP. dUTP + H2O <=> dUMP + Diphosphate (R02100, EC 3.6.1.23). Catalysed by dUTP diphosphatase: AWC35_11915.
(4) dUMP => dTMP. dUMP + 5,10-Methylenetetrahydrofolate <=> Dihydrofolate + dTMP (R02101, EC 2.1.1.45). Catalysed by thymidylate synthase: AWC35_16595.
(5) dTMP => dTDP. ATP + dTMP <=> ADP + dTDP (R02094, EC 2.7.4.9). Catalysed by dTMP kinase: AWC35_01060.
(6) dTDP <=> dTTP. ATP + dTDP <=> ADP + dTTP (R02093, EC 2.7.4.6). Catalysed by nucleoside-diphosphate kinase: AWC35_17670.

[Pyrimidine ribonucleotide biosynthesis, UMP => UDP/UTP,CDP/CTP (module M00052, complete in this genome)]
(1) UMP <=> UDP. ATP + UMP <=> ADP + UDP (R00158, EC 2.7.4.22). Catalysed by uridylate kinase: AWC35_16800.
(2) UDP <=> UTP. ATP + UDP <=> ADP + UTP (R00156, EC 2.7.4.6). Catalysed by nucleoside-diphosphate kinase: AWC35_17670.
(3) UTP => CTP. ATP + UTP + Ammonia <=> ADP + Orthophosphate + CTP (R00571, EC 6.3.4.2). Catalysed by CTP synthase: pyrG (AWC35_08365), AWC35_23900. Alternatively: ATP + UTP + L-Glutamine + H2O <=> ADP + Orthophosphate + CTP + L-Glutamate (R00573, EC 6.3.4.2). Catalysed by CTP synthase: pyrG, AWC35_23900.
(4) CTP <=> CDP. ATP + CDP <=> ADP + CTP (R00570, EC 2.7.4.6). Catalysed by nucleoside-diphosphate kinase: AWC35_17670.

[Deoxyribonucleotide biosynthesis, ADP/GDP/CDP/UDP => dATP/dGTP/dCTP/dUTP (module M00053, complete in this genome)]
(1) ADP => dADP. dADP + Thioredoxin disulfide + H2O <=> Thioredoxin + ADP (R02017, EC 1.17.4.1). Catalysed by ribonucleoside-diphosphate reductase alpha chain: AWC35_17085, AWC35_19885; ribonucleoside-diphosphate reductase beta chain: AWC35_17080, AWC35_19880.
(2) dADP => dATP. ATP + dADP <=> ADP + dATP (R01137, EC 2.7.4.6). Catalysed by nucleoside-diphosphate kinase: AWC35_17670.
(3) New starting compound: GDP => dGDP. dGDP + Thioredoxin disulfide + H2O <=> GDP + Thioredoxin (R02019, EC 1.17.4.1). Catalysed by ribonucleoside-diphosphate reductase alpha chain: AWC35_17085, AWC35_19885; ribonucleoside-diphosphate reductase beta chain: AWC35_17080, AWC35_19880.
(4) dGDP => dGTP. ATP + dGDP <=> ADP + dGTP (R01857, EC 2.7.4.6). Catalysed by nucleoside-diphosphate kinase: AWC35_17670.
(5) New starting compound: CDP => dCDP. dCDP + Thioredoxin disulfide + H2O <=> Thioredoxin + CDP (R02024, EC 1.17.4.1). Catalysed by ribonucleoside-diphosphate reductase alpha chain: AWC35_17085, AWC35_19885; ribonucleoside-diphosphate reductase beta chain: AWC35_17080, AWC35_19880.
(6) dCDP <=> dCTP. ATP + dCDP <=> ADP + dCTP (R02326, EC 2.7.4.6). Catalysed by nucleoside-diphosphate kinase: AWC35_17670.
(7) New starting compound: UDP => dUDP. Reaction R02018 (AWC35_17085, AWC35_19885, AWC35_17080, AWC35_19880), as in step 1 of module M00938.
(8) dUDP <=> dUTP. Reaction R02331 (AWC35_17670), as in step 2 of module M00938.

[Pyrimidine degradation, uracil => beta-alanine, thymine => 3-aminoisobutanoate (module M00046, partly present)]
(1) Uracil <=> 5,6-Dihydrouracil. Reaction R00978 or R00977. No gene is listed for this step.
(2) 5,6-Dihydrouracil <=> 3-Ureidopropionate. 5,6-Dihydrouracil + H2O <=> 3-Ureidopropionate (R02269, EC 3.5.2.2). Catalysed by dihydropyrimidinase: AWC35_01790, AWC35_02035, AWC35_14540, AWC35_17265.
(3) 3-Ureidopropionate => beta-Alanine. 3-Ureidopropionate + H2O <=> beta-Alanine + CO2 + Ammonia (R00905, EC 3.5.1.6). Catalysed by beta-ureidopropionase / N-carbamoyl-L-amino-acid hydrolase: AWC35_02070, AWC35_11755, AWC35_17850, AWC35_23555.
(4) New starting compound: Thymine <=> (R)-5,6-Dihydrothymine. Reaction R01415 or R11026. No gene is listed for this step.
(5) (R)-5,6-Dihydrothymine <=> (R)-3-Ureidoisobutyrate. (R)-5,6-Dihydrothymine + H2O <=> (R)-3-Ureidoisobutyrate (R03055, EC 3.5.2.2). Catalysed by dihydropyrimidinase: AWC35_01790, AWC35_02035, AWC35_14540, AWC35_17265.
(6) (R)-3-Ureidoisobutyrate => (R)-3-Amino-2-methylpropanoate. (R)-3-Ureidoisobutyrate + H2O <=> (R)-3-Amino-2-methylpropanoate + CO2 + Ammonia (R04666, EC 3.5.1.6). Catalysed by beta-ureidopropionase / N-carbamoyl-L-amino-acid hydrolase: AWC35_02070, AWC35_11755, AWC35_17850, AWC35_23555.

[Pyrimidine degradation, uracil => 3-hydroxypropanoate (module M00939, partly present)]
(1) Uracil => (Z)-3-Ureidoacrylate peracid. Uracil + Reduced FMN + Oxygen <=> (Z)-3-Ureidoacrylate peracid + FMN (R09936, EC 1.14.99.46). Catalysed by pyrimidine oxygenase: AWC35_20505.
(2) (Z)-3-Ureidoacrylate peracid => (Z)-3-Peroxyaminoacrylate. (Z)-3-Ureidoacrylate peracid + H2O <=> (Z)-3-Peroxyaminoacrylate + Carbamate (R09947, EC 3.5.1.110). Catalysed by ureidoacrylate peracid hydrolase: AWC35_20500.
(3) (Z)-3-Peroxyaminoacrylate => Aminoacrylate. Reaction R09982. No gene is listed for this step.
(4) Aminoacrylate => 3-Oxopropanoate. Aminoacrylate + H2O <=> 3-Oxopropanoate + Ammonia (R09983, EC 3.5.1.-). Catalysed by aminoacrylate hydrolase: AWC35_20490.
(5) 3-Oxopropanoate => 3-Hydroxypropanoate. 3-Hydroxypropanoate + NADP+ <=> 3-Oxopropanoate + NADPH + H+ (R09289, EC 1.1.1.-). Catalysed by 3-hydroxy acid dehydrogenase / malonic semialdehyde reductase: AWC35_23495.

[Further reactions]
- Uracil => UMP. UMP + Diphosphate <=> Uracil + 5-Phospho-alpha-D-ribose 1-diphosphate (R00966, EC 2.4.2.9). Catalysed by uracil phosphoribosyltransferase: upp (AWC35_18480).
- UMP => Uridine. UMP + H2O <=> Uridine + Orthophosphate (R00963, EC 3.1.3.5). Catalysed by 5'-nucleotidase: AWC35_05575; 5'/3'-nucleotidase: surE (AWC35_08260); 5'-nucleotidase / UDP-sugar diphosphatase: ushA (AWC35_06150).
- Uridine => UMP. ATP + Uridine <=> ADP + UMP (R00964, EC 2.7.1.48). Catalysed by uridine kinase: AWC35_04325.
- UMP => Uracil. UMP + H2O <=> Uracil + D-Ribose 5-phosphate (R12955, EC 3.2.2.10). Catalysed by pyrimidine/purine-5'-nucleotide nucleosidase: AWC35_16705.
- Uridine => UMP. UTP + Uridine <=> UDP + UMP (R00967). Catalysed by uridine kinase: AWC35_04325.
- Uridine => UMP. GTP + Uridine <=> GDP + UMP (R00968, EC 2.7.1.48). Catalysed by uridine kinase: AWC35_04325.
- Uridine => UMP. ITP + Uridine <=> IDP + UMP (R00970). Catalysed by uridine kinase: AWC35_04325.
- Uridine <=> Uracil. Uridine + Orthophosphate <=> Uracil + alpha-D-Ribose 1-phosphate (R01876, EC 2.4.2.2, 2.4.2.3). Catalysed by uridine phosphorylase: AWC35_10320; purine/pyrimidine-nucleoside phosphorylase: AWC35_06630.
- Uridine => UMP. dGTP + Uridine <=> dGDP + UMP (R01880). Catalysed by uridine kinase: AWC35_04325.
- Uridine => UMP. dTTP + Uridine <=> dTDP + UMP (R02097). Catalysed by uridine kinase: AWC35_04325.
- Uridine => UMP. dCTP + Uridine <=> dCDP + UMP (R02327). Catalysed by uridine kinase: AWC35_04325.
- Uridine => UMP. dUTP + Uridine <=> dUDP + UMP (R02332). Catalysed by uridine kinase: AWC35_04325.
- dUMP => dUDP. ATP + dUMP <=> ADP + dUDP (R02098, EC 2.7.4.9). Catalysed by dTMP kinase: AWC35_01060.
- dUMP => Deoxyuridine. dUMP + H2O <=> Deoxyuridine + Orthophosphate (R02102, EC 3.1.3.5, 3.1.3.89). Catalysed by 5'-nucleotidase: AWC35_05575; 5'/3'-nucleotidase: surE; 5'-deoxynucleotidase: AWC35_19725; 5'-nucleotidase / UDP-sugar diphosphatase: ushA.
- Deoxyuridine => dUMP. ATP + Deoxyuridine <=> ADP + dUMP (R02099, EC 2.7.1.21). Catalysed by thymidine kinase: AWC35_00030, AWC35_24580.
- Deoxyuridine <=> Uracil. Deoxyuridine + Orthophosphate <=> Uracil + 2-Deoxy-D-ribose 1-phosphate (R02484, EC 2.4.2.3, 2.4.2.4). Catalysed by uridine phosphorylase: AWC35_10320; thymidine phosphorylase: AWC35_08960.
- dTMP => Thymidine. dTMP + H2O <=> Thymidine + Orthophosphate (R01569, EC 3.1.3.5, 3.1.3.89). Catalysed by 5'-nucleotidase: AWC35_05575; 5'/3'-nucleotidase: surE; 5'-deoxynucleotidase: AWC35_19725; 5'-nucleotidase / UDP-sugar diphosphatase: ushA.
- Thymidine => dTMP. ATP + Thymidine <=> ADP + dTMP (R01567, EC 2.7.1.21). Catalysed by thymidine kinase: AWC35_00030, AWC35_24580.
- dTMP => Thymine. dTMP + H2O <=> Thymine + 2-Deoxy-D-ribose 1-phosphate (R12956, EC 3.2.2.10). Catalysed by pyrimidine/purine-5'-nucleotide nucleosidase: AWC35_16705.
- Thymidine <=> Thymine + 2-Deoxy-D-ribose 1-phosphate. Thymidine + Orthophosphate <=> Thymine + 2-Deoxy-D-ribose 1-phosphate (R01570, EC 2.4.2.2, 2.4.2.4). Catalysed by thymidine phosphorylase: AWC35_08960; purine/pyrimidine-nucleoside phosphorylase: AWC35_06630.
- dTTP => dTMP. dTTP + H2O <=> dTMP + Diphosphate (R11323, EC 3.6.1.9). Catalysed by nucleoside triphosphate diphosphatase: mazG (AWC35_08370).
- Ureidoacrylate => Aminoacrylate + Carbamate. Ureidoacrylate + H2O <=> Aminoacrylate + Carbamate (R09980, EC 3.5.1.110). Catalysed by ureidoacrylate peracid hydrolase: AWC35_20500.
- UTP => UMP. UTP + H2O <=> UMP + Diphosphate (R00662, EC 3.6.1.9). Catalysed by nucleoside triphosphate diphosphatase: mazG.
- UTP => dUTP. UTP + Formate <=> dUTP + CO2 + H2O (R11635, EC 1.1.98.6). Catalysed by ribonucleoside-triphosphate reductase (formate): AWC35_09065.
- CTP => CMP. CTP + H2O <=> CMP + Diphosphate (R00515, EC 3.6.1.65, 3.6.1.9). Catalysed by nucleoside triphosphate diphosphatase: mazG; (d)CTP diphosphatase: AWC35_00110.
- CMP => Cytosine. CMP + H2O <=> Cytosine + D-Ribose 5-phosphate (R00510, EC 3.2.2.10). Catalysed by pyrimidine/purine-5'-nucleotide nucleosidase: AWC35_16705.
- Cytosine => Uracil. Cytosine + H2O <=> Uracil + Ammonia (R00974, EC 3.5.4.1). Catalysed by cytosine/creatinine deaminase: AWC35_05895, AWC35_12890.
- Cytosine <=> Cytidine. Cytidine + Orthophosphate <=> Cytosine + alpha-D-Ribose 1-phosphate (R02296, EC 2.4.2.2). Catalysed by purine/pyrimidine-nucleoside phosphorylase: AWC35_06630.
- Cytidine => CMP. ATP + Cytidine <=> ADP + CMP (R00513, EC 2.7.1.48). Catalysed by uridine kinase: AWC35_04325.
- CMP => Cytidine. CMP + H2O <=> Cytidine + Orthophosphate (R00511, EC 3.1.3.5). Catalysed by 5'-nucleotidase: AWC35_05575; 5'/3'-nucleotidase: surE; 5'-nucleotidase / UDP-sugar diphosphatase: ushA.
- Cytidine => CMP. UTP + Cytidine <=> UDP + CMP (R00516). Catalysed by uridine kinase: AWC35_04325.
- CMP <=> CDP. ATP + CMP <=> ADP + CDP (R00512, EC 2.7.4.25). Catalysed by CMP/dCMP kinase: AWC35_20190.
- dCTP => dCMP. dCTP + H2O <=> dCMP + Diphosphate (R01668, EC 3.6.1.65). Catalysed by (d)CTP diphosphatase: AWC35_00110.
- dCMP => Deoxycytidine. dCMP + H2O <=> Deoxycytidine + Orthophosphate (R01664, EC 3.1.3.5, 3.1.3.89). Catalysed by 5'-nucleotidase: AWC35_05575; 5'/3'-nucleotidase: surE; 5'-deoxynucleotidase: AWC35_19725; 5'-nucleotidase / UDP-sugar diphosphatase: ushA.
- dCMP <=> dCDP. ATP + dCMP <=> ADP + dCDP (R01665, EC 2.7.4.25). Catalysed by CMP/dCMP kinase: AWC35_20190.
- 2'-Deoxy-5-hydroxymethylcytidine-5'-diphosphate => 2'-Deoxy-5-hydroxymethylcytidine-5'-triphosphate. 2'-Deoxy-5-hydroxymethylcytidine-5'-diphosphate + ATP <=> 2'-Deoxy-5-hydroxymethylcytidine-5'-triphosphate + ADP (R00139, EC 2.7.4.6). Catalysed by nucleoside-diphosphate kinase: AWC35_17670.
- Deoxycytidine => Deoxyuridine. Deoxycytidine + H2O <=> Deoxyuridine + Ammonia (R02485, EC 3.5.4.5). Catalysed by cytidine deaminase: AWC35_04385.
- dCTP => dUTP. dCTP + H2O <=> dUTP + Ammonia (R02325, EC 3.5.4.13). Catalysed by dCTP deaminase: AWC35_04320.
- Cytidine => CMP. GTP + Cytidine <=> GDP + CMP (R00517, EC 2.7.1.48). Catalysed by uridine kinase: AWC35_04325.
- Cytidine => CMP. dATP + Cytidine <=> dADP + CMP (R01548). Catalysed by uridine kinase: AWC35_04325.
- Cytidine => Uridine. Cytidine + H2O <=> Uridine + Ammonia (R01878, EC 3.5.4.5). Catalysed by cytidine deaminase: AWC35_04385.
- Cytidine => CMP. dGTP + Cytidine <=> dGDP + CMP (R02091). Catalysed by uridine kinase: AWC35_04325.
- Cytidine => CMP. dCTP + Cytidine <=> dCDP + CMP (R02371). Catalysed by uridine kinase: AWC35_04325.
- Cytidine => CMP. dUTP + Cytidine <=> dUDP + CMP (R02372). Catalysed by uridine kinase: AWC35_04325.
- CTP => dCTP. CTP + Formate <=> dCTP + CO2 + H2O (R11636, EC 1.1.98.6). Catalysed by ribonucleoside-triphosphate reductase (formate): AWC35_09065.
- 5-Methylcytosine => Thymine. 5-Methylcytosine + H2O <=> Thymine + Ammonia (R01411, EC 3.5.4.1). Catalysed by cytosine/creatinine deaminase: AWC35_05895, AWC35_12890.
- 3'-UMP => Uridine. 3'-UMP + H2O <=> Uridine + Orthophosphate (R01877, EC 3.1.3.6). Catalysed by 5'/3'-nucleotidase: surE.
- 3'-CMP => Cytidine. 3'-CMP + H2O <=> Cytidine + Orthophosphate (R02370, EC 3.1.3.6). Catalysed by 5'/3'-nucleotidase: surE.

[Modules complete in this genome]
- De novo pyrimidine biosynthesis, glutamine (+ PRPP) => UMP (M00051)
- Pyrimidine ribonucleotide biosynthesis, UMP => UDP/UTP,CDP/CTP (M00052)
- Deoxyribonucleotide biosynthesis, ADP/GDP/CDP/UDP => dATP/dGTP/dCTP/dUTP (M00053)
- Pyrimidine deoxyribonucleotide biosynthesis, UDP => dTTP (M00938)
